Organism: Agromyces ramosus. Proteins placed by automatic annotation (unreviewed entries).

Other members. Genes: EV187_1332 (A0A4Q7ME22)

Pathway: protein glycosylation (protein modification) in Agromyces ramosus.
